MapMan bin: Chromatin organisation > post-translational histone modification > PRC1 bifunctional histone ubiquitination and methylation reader complex > core components > modification reader component LHP1
Species: Eragrostis curvula
Database: MapMan bin assignment (PLAZA 5.0)
Identifier: 12.3.6.1.4
Parent bin: Chromatin organisation > post-translational histone modification > PRC1 bifunctional histone ubiquitination and methylation reader complex > core components

Genes assigned to this bin (1):
- EJB05_22356
